Menaquinone biosynthesis in Solihabitans fulvus

Class: Quinol/quinone metabolism. Proteins placed by automatic annotation (unreviewed entries).

Sub-pathway: menaquinol from 1,4-dihydroxy-2-naphthoate
Step 1 of 2: 1,4-dihydroxy-2-naphthoate polyprenyltransferase (EC 2.5.1.74). Genes: menA (F0L68_07010, A0A5B2XPM8)
  an all-trans-polyprenyl diphosphate + 1,4-dihydroxy-2-naphthoate + H(+) = a 2-demethylmenaquinol + CO2 + diphosphate [RHEA:26478]
Step 2 of 2: demethylmenaquinone methyltransferase (EC 2.1.1.163). Genes: menG (F0L68_06895, A0A5B2XPB1)
  a 2-demethylmenaquinol + S-adenosyl-L-methionine = a menaquinol + S-adenosyl-L-homocysteine + H(+) [RHEA:42640]

Not placed at a step:
Member: o-succinylbenzoate synthase (EC 4.2.1.113). Genes: menC (F0L68_39535, A0A5B2WA43)
  (1R,6R)-6-hydroxy-2-succinyl-cyclohexa-2,4-diene-1-carboxylate = 2-succinylbenzoate + H2O [RHEA:10196]
Member: 2-succinyl-5-enolpyruvyl-6-hydroxy-3-cyclohexene-1-carboxylic-acid synthase (EC 2.2.1.9). Genes: menD (F0L68_06990, A0A5B2XLS7)
  isochorismate + 2-oxoglutarate + H(+) = 5-enolpyruvoyl-6-hydroxy-2-succinyl-cyclohex-3-ene-1-carboxylate + CO2 [RHEA:25593]
Member: 1,4-dihydroxy-2-naphthoyl-CoA synthase (EC 4.1.3.36). Genes: menB (F0L68_06995, A0A5B2XPN3)
  2-succinylbenzoyl-CoA + H(+) = 1,4-dihydroxy-2-naphthoyl-CoA + H2O [RHEA:26562]
Other members. Genes: menC (F0L68_16835, A0A5B2XEG4)
